Glutathione metabolism in Nocardioides antri

Class: Sulfur metabolism. Proteins placed by automatic annotation (unreviewed entries).

Member: glutathione gamma-glutamate hydrolase (EC 3.4.19.13); gamma-glutamyltransferase (EC 2.3.2.2). Genes: ggt (F0U47_15975, A0A5B1LZH5)
  an S-substituted glutathione + H2O = an S-substituted L-cysteinylglycine + L-glutamate [RHEA:59468]
  glutathione + H2O = L-cysteinylglycine + L-glutamate [RHEA:28807]
  an N-terminal (5-L-glutamyl)-[peptide] + an alpha-amino acid = 5-L-glutamyl amino acid + an N-terminal L-alpha-aminoacyl-[peptide] [RHEA:23904]
